Organism: Methanocorpusculum labreanum Z. Proteins placed by automatic annotation (unreviewed entries).

Sub-pathway: L-arginine from L-ornithine and carbamoyl phosphate
Step 2 of 3: argininosuccinate synthase (EC 6.3.4.5). Genes: argG (Mlab_1291, A2ST04)
  L-citrulline + L-aspartate + ATP = 2-(N(omega)-L-arginino)succinate + AMP + diphosphate + H(+) [RHEA:10932]

Sub-pathway: L-ornithine and N-acetyl-L-glutamate from L-glutamate and N(2)-acetyl-L-ornithine (cyclic)
Step 1 of 1: glutamate N-acetyltransferase (EC 2.3.1.35). Genes: argJ (Mlab_1640, A2STZ5)
  N(2)-acetyl-L-ornithine + L-glutamate = N-acetyl-L-glutamate + L-ornithine [RHEA:15349]

Pathway: L-arginine biosynthesis (amino-acid biosynthesis) in Methanocorpusculum labreanum Z.
